DNA damage response > base excision repair (BER)
Allium sativum, MapMan bin assignment (PLAZA 5.0)

Identifier: 14.5
Parent bin: DNA damage response
Child terms with annotated genes: DNA damage response > base excision repair (BER) > formamidopyrimidine-DNA glycosylase (FPG1) (2); DNA damage response > base excision repair (BER) > apurinic/apyrimidinic (AP) endonuclease activities (4); DNA damage response > base excision repair (BER) > bifunctional glycosylase-lyase and endonuclease (NTH) (6); DNA damage response > base excision repair (BER) > oxoguanine DNA glycosylase (OGG1) (1); DNA damage response > base excision repair (BER) > methyladenine-DNA glycosylase (MAG) (1); DNA damage response > base excision repair (BER) > bifunctional DNA glycosylase/lyase (ROS1) (1); DNA damage response > base excision repair (BER) > DNA ligase (LIG1) (1); DNA damage response > base excision repair (BER) > DNA phosphatase (ZDP) (4); DNA damage response > base excision repair (BER) > DNA repair protein (XRCC1) (1); DNA damage response > base excision repair (BER) > flap structure-specific endonuclease (FEN1) (2); DNA damage response > base excision repair (BER) > uracil repair DNA glycosylase (UNG) (2)

DNA damage response > base excision repair (BER) > formamidopyrimidine-DNA glycosylase (FPG1) (2):
Asa4G06294, Asa8G03934

DNA damage response > base excision repair (BER) > apurinic/apyrimidinic (AP) endonuclease activities (4):
- Asa4G03198
- Asa1G00299
- Asa5G01510
- Asa6G03177

DNA damage response > base excision repair (BER) > bifunctional glycosylase-lyase and endonuclease (NTH) (6):
- Asa2G05719
- Asa2G05723
- Asa2G05725
- Asa2G05730
- Asa2G05732
- Asa5G01473

DNA damage response > base excision repair (BER) > oxoguanine DNA glycosylase (OGG1) (1):
Asa6G03968

DNA damage response > base excision repair (BER) > methyladenine-DNA glycosylase (MAG) (1):
- Asa7G05308

DNA damage response > base excision repair (BER) > bifunctional DNA glycosylase/lyase (ROS1) (1):
- Asa4G02908

DNA damage response > base excision repair (BER) > DNA ligase (LIG1) (1):
- Asa2G05630

DNA damage response > base excision repair (BER) > DNA phosphatase (ZDP) (4):
Asa2G04332, Asa2G04333, Asa2G04334, Asa2G04335

DNA damage response > base excision repair (BER) > DNA repair protein (XRCC1) (1):
Asa0G01012

DNA damage response > base excision repair (BER) > flap structure-specific endonuclease (FEN1) (2):
Asa7G05821 Asa7G07211

DNA damage response > base excision repair (BER) > uracil repair DNA glycosylase (UNG) (2):
Asa5G05999 Asa0G03949
